# Glycosaminoglycan biosynthesis - keratan sulfate - Pyrgilauda ruficollis (rufous-necked snowfinch)
KEGG pathway pruf00533
Organism: Pyrgilauda ruficollis (rufous-necked snowfinch) (Eukaryotes > Animals > Birds > Passeriformes)
The steps and any description are KEGG's general ones. This genome's genes are matched to them by orthology.
Class: Metabolism > Glycan biosynthesis and metabolism

Keratan sulfate (KS) is a glycosaminoglycan with the basic disaccharide unit of N-acetyllactosamine, Gal(b1-4)GlcNAc(b1-3), with sulfate esters at C-6 of GlcNAc and Gal residues. There are two types of KS distinguished by the protein linkage: type I for N-linked via the N-glycan core structure and type II for O-linked via the O-glycan core 2 structure.

Genes
- ST3GAL2 (121348749): CMP-N-acetylneuraminate-beta-galactosamide- alpha-2,3-sialyltransferase 2 isoform X1 [K03368; EC 2.4.3.2, 2.4.3.4]
- CHST1 (121349497): carbohydrate sulfotransferase 1 [K01022; EC 2.8.2.21]
- FUT8 (121349522): alpha-(1,6)-fucosyltransferase isoform X1 [K00717; EC 2.4.1.68]
- B4GALT4 (121351674): beta-1,4-galactosyltransferase 4 [K07969; EC 2.4.1.90, 2.4.1.275, 2.4.1.-]
- 121351698: beta-1,4-galactosyltransferase 3-like isoform X1 [K07968; EC 2.4.1.90, 2.4.1.38, 2.4.1.-]
- B3GNT7 (121353742): UDP-GlcNAc:betaGal beta-1,3-N-acetylglucosaminyltransferase 7 [K09664; EC 2.4.1.-]
- CHST2 (121357916): carbohydrate sulfotransferase 2 [K04745; EC 2.8.2.-]
- B3GNT2 (121358800): N-acetyllactosaminide beta-1,3-N-acetylglucosaminyltransferase 2 [K00741; EC 2.4.1.149]
- ST3GAL1 (121359946): CMP-N-acetylneuraminate-beta-galactosamide- alpha-2,3-sialyltransferase 1 [K00780; EC 2.4.3.2, 2.4.3.4]
- B4GALT3 (121361271): beta-1,4-galactosyltransferase 3 [K07968; EC 2.4.1.90, 2.4.1.38, 2.4.1.-]
- B4GALT2 (121361933): beta-1,4-galactosyltransferase 2 isoform X1 [K07967; EC 2.4.1.22, 2.4.1.90, 2.4.1.38, 2.4.1.-]
- ST3GAL3 (121362161): CMP-N-acetylneuraminate-beta-1,4-galactoside alpha-2,3-sialyltransferase isoform X1 [K00781; EC 2.4.3.6]
- 121362596: carbohydrate 6-sulfotransferase 6 [K09671; EC 2.8.2.-]
- 121362911: carbohydrate 6-sulfotransferase 4 [K04746; EC 2.8.2.-]
- B4GALT1 (121363773): beta-1,4-galactosyltransferase 1 [K07966; EC 2.4.1.22, 2.4.1.90, 2.4.1.38, 2.4.1.-]

Related pathways
- N-Glycan biosynthesis; Mucin type O-glycan biosynthesis
